Mitochondrial biogenesis

Organism: Drosophila melanogaster
Source: Reactome R-DME-1592230; GO: mitochondrion organization (GO:0007005)

Inferred computationally, by protein orthology, from the curated human pathway; names of forms and residue numbers follow that pathway's proteins.

Part of: Organelle biogenesis and maintenance
Child pathways:
- Cristae formation
- Transcriptional activation of mitochondrial biogenesis

References, PMID: 19575678, 19262508, 22265687, 20649548, 21543634, 19008463, 19276888, 21757760, 20933024, 22146081, 18430751, 19682549, 22817841, 19076454, 15744310, 21629705, 20533901

Genes (sub-pathways included) (21): ATP6, ATPsynB, ATPsynC, ATPsynCF6, ATPsynD, ATPsynE, ATPsynF, ATPsynG, ATPsynO, ATPsynbeta, ATPsyndelta, ATPsyngamma, Atac3, CG10731, Ets97D, Gdh, Neb-cGP, Sirt4, bb8, blw, sun